Path2Models BMID000000141095: Fructose and mannose metabolism
Organism: Trypanosoma cruzi (strain CL Brener)
16 reactions and 24 genes.
The model assigns no subsystems; reactions are grouped by the KEGG pathway of their KEGG reaction, so a group may be only a fragment of its pathway. Arrows are two-way because the pipeline did not curate directions.

- D-fructofuranose 1,6-bisphosphate(4-) ⇌ D-glyceraldehyde 3-phosphate + glycerone phosphate in the intracellular. D-fructose-1,6-bisphosphate D-glyceraldehyde-3-phosphate-lyase (glycerone-phosphate-forming) (EC 4.1.2.13), encoded by 504163_40 or 504163_50 or 510301_10 or 510301_20.
- glycerone phosphate ⇌ D-glyceraldehyde 3-phosphate in the intracellular. D-glyceraldehyde-3-phosphate aldose-ketose-isomerase (EC 5.3.1.1), encoded by 508647_200.
- D-glyceraldehyde + glycerone phosphate ⇌ D-fructofuranose 1-phosphate(2-) in the intracellular. D-Fructose 1-phosphate D-glyceraldehyde-3-phosphate-lyase (EC 4.1.2.13), encoded by 504163_40 or 504163_50 or 510301_10 or 510301_20.
- H(+) + D-fructofuranose 1,6-bisphosphate(4-) + ADP ⇌ ATP + beta-D-fructofuranose 6-phosphate(2-) in the intracellular. ATP:D-fructose-6-phosphate 1-phosphotransferase (EC 2.7.1.11), encoded by 508153_340 or 506649_70 or 508351_10.
- H2O + D-fructofuranose 1,6-bisphosphate(4-) ⇌ beta-D-fructofuranose 6-phosphate(2-) + phosphate in the intracellular. D-Fructose-1,6-bisphosphate 1-phosphohydrolase (EC 3.1.3.11), encoded by 506649_70 or 508351_10 or 508153_340.
- H(+) + ADP + beta-D-fructofuranose 6-phosphate(2-) ⇌ beta-D-fructofuranose + ATP in the intracellular. ATP:D-fructose 6-phosphotransferase (EC 2.7.1.1, 2.7.1.4), encoded by 508951_20 or 510121_20.
- H2O + beta-D-fructofuranose 2,6-bisphosphate(4-) ⇌ beta-D-fructofuranose 6-phosphate(2-) + phosphate in the intracellular. beta-D-fructose-2,6-bisphosphate 2-phosphohydrolase (EC 3.1.3.25, 3.1.3.46), encoded by 508153_950 or 508181_20 or 508207_230 or 508569_130 or 508625_50 or 510963_50.
- beta-D-fructofuranose 6-phosphate(2-) ⇌ D-mannopyranose 6-phosphate(2-) in the intracellular. D-mannose-6-phosphate aldose-ketose-isomerase (EC 5.3.1.8), encoded by 503677_10 or 511717_90.
- H(+) + D-mannopyranose 6-phosphate(2-) + ADP ⇌ D-mannopyranose + ATP in the intracellular. ATP:D-mannose 6-phosphotransferase (EC 2.7.1.1, 2.7.1.7), encoded by 508951_20 or 510121_20.
- 2 H(+) + D-mannopyranose 6-phosphate(2-) + Protein histidine ⇌ D-mannopyranose + Protein N(pi)-phospho-L-histidine in the intracellular. Protein-N(pai)-phosphohistidine:sugar N(pai)-phosphotransferase (EC 2.7.1.69), encoded by 508951_20 or 510121_20.
- alpha-D-mannose 1-phosphate(2-) ⇌ D-mannopyranose 6-phosphate(2-) in the intracellular. D-mannose 6-phosphate 1,6-phosphomutase (EC 5.4.2.8), encoded by 510187_480.
- H(+) + GDP-4-dehydro-6-deoxy-alpha-D-mannose(2-) + NADPH ⇌ GDP-beta-L-fucose(2-) + NADP(+) in the intracellular. GDP-L-fucose:NADP+ 4-oxidoreductase (3,5-epimerizing) (EC 1.1.1.271), encoded by 511727_300.
- H2O + GDP-4-dehydro-6-deoxy-alpha-D-mannose(2-) ⇌ GDP-alpha-D-mannose in the intracellular. GDP-mannose 4,6-hydro-lyase (GDP-4-dehydro-6-deoxy-D-mannose-forming) (EC 4.2.1.47), encoded by 510027_10.
- H(+) + GTP + alpha-D-mannose 1-phosphate(2-) ⇌ diphosphate(3-) + GDP-alpha-D-mannose in the intracellular. GTP:alpha-D-mannose-1-phosphate guanylyltransferase (EC 2.7.7.13), encoded by 503589_10 or 510947_10.
- H(+) + GDP-alpha-D-mannose + phosphate ⇌ H(+) + GDP(2-) + alpha-D-mannose 1-phosphate(2-) in the intracellular. GDP:D-mannose-1-phosphate guanylyltransferase (EC 2.7.7.22), encoded by 503589_10 or 510947_10.
- H(+) + beta-L-fucose 1-phosphate(2-) + ADP ⇌ ATP + L-fucose in the intracellular. ATP:6-deoxy-L-galactose 1-phosphotransferase (EC 2.7.1.52), encoded by 508379_10.